MapMan bin: Protein biosynthesis > ribosome biogenesis > large ribosomal subunit (LSU) > LSU processome > 60S ribosomal subunit cytoplasmic maturation > maturation factor (OLI2)
Species: Utricularia gibba
Database: MapMan bin assignment (PLAZA 5.0)
Identifier: 17.1.2.2.3.6
Parent bin: Protein biosynthesis > ribosome biogenesis > large ribosomal subunit (LSU) > LSU processome > 60S ribosomal subunit cytoplasmic maturation

Genes assigned to this bin (1):
- unitig_578.g16234
